Organism: Alicyclobacillus vulcanalis. Proteins placed by automatic annotation (unreviewed entries).

Member: 6-carboxytetrahydropterin synthase (EC 4.1.2.50). Genes: SAMN05421799_102242 (A0A1N7KWT8)
  7,8-dihydroneopterin 3'-triphosphate + H2O = 6-carboxy-5,6,7,8-tetrahydropterin + triphosphate + acetaldehyde + 2 H(+) [RHEA:27966]
Member: 7-carboxy-7-deazaguanine synthase (EC 4.3.99.3). Genes: queE (SAMN05421799_102243, A0A1N7KWW3)
  6-carboxy-5,6,7,8-tetrahydropterin + H(+) = 7-carboxy-7-carbaguanine + NH4(+) [RHEA:27974]
Member: 7-cyano-7-deazaguanine synthase (EC 6.3.4.20). Genes: queC (SAMN05421799_101299, A0A1N7K225)
  7-carboxy-7-carbaguanine + NH4(+) + 2 ATP = 7-cyano-7-carbaguanine + 2 AMP + 2 diphosphate + 2 H(+) [RHEA:27982]

Pathway: 7-cyano-7-deazaguanine biosynthesis (purine metabolism) in Alicyclobacillus vulcanalis.
